Acinetobacter baumannii CBA7
============================

Carbohydrate-active enzymes of this genome, by CAZy family (locus or protein name [GenBank protein]).
Taxonomy ID: 470
Lineage: cellular organisms; Bacteria; Pseudomonadati; Pseudomonadota; Gammaproteobacteria; Moraxellales; Moraxellaceae; Acinetobacter; Acinetobacter calcoaceticus/baumannii complex
Glycoside Hydrolases (GH) in 19 proteins; GlycosylTransferases (GT) in 24 proteins; Carbohydrate Esterases (CE) in 4 proteins; Carbohydrate-Binding Modules (CBM) in 6 proteins

GH3
  B7L36_19740 [ARG14934.1]
GH23
  B7L36_05260 [ARG12313.1]
  B7L36_07000 [ARG12616.1]
  B7L36_01910 [ARG15020.1]
  B7L36_16150 [ARG14272.1]
  B7L36_06980 [ARG12613.1]
GH23+CBM50+CBM50+CBM50+CBM50+CBM50+CBM50+CBM50+CBM50
  B7L36_09010 [ARG12983.1]
GH24
  B7L36_08890 [ARG12963.1]
  B7L36_00585 [ARG11463.1]
GH25
  B7L36_01865 [ARG11696.1]
GH103
  B7L36_02810 [ARG11865.1]
  B7L36_15845 [ARG14221.1]
GH108
  B7L36_13555 [ARG13796.1]
  B7L36_08590 [ARG15061.1]
  B7L36_09655 [ARG13092.1]
  B7L36_16065 [ARG14256.1]
GHnc
  B7L36_07460 [ARG12702.1]
  B7L36_15850 [ARG14222.1]
GT2
  B7L36_14490 (fragment) [ARG13965.1]
  B7L36_17025 [ARG14434.1]
  B7L36_02490 [ARG11810.1]
  B7L36_05695 [ARG12383.1]
  B7L36_07665 [ARG12739.1]
  B7L36_07155 [ARG12646.1]
  B7L36_19640 [ARG14916.1]
  B7L36_14480 (fragment) [ARG13963.1]
GT4
  B7L36_05700 [ARG12384.1]
  B7L36_19730 [ARG14932.1]
  B7L36_20055 [ARG14995.1]
GT19
  B7L36_12440 [ARG13596.1]
GT20
  B7L36_18285 [ARG14666.1]
GT25
  B7L36_05710 [ARG12386.1]
GT28
  B7L36_03640 [ARG12018.1]
GT30
  B7L36_03770 [ARG12040.1]
GT51
  B7L36_16780 [ARG14386.1]
  B7L36_04395 [ARG12148.1]
  B7L36_15670 [ARG14188.1]
GT118
  B7L36_02510 [ARG11814.1]
GT119
  B7L36_15840 [ARG14220.1]
  B7L36_01440 [ARG11619.1]
GTnc
  B7L36_02495 [ARG11811.1]
  B7L36_02530 [ARG11818.1]
CE4
  B7L36_14495 [ARG13966.1]
  B7L36_03570 [ARG12004.1]
CE4+GH153
  B7L36_17030 [ARG14435.1]
CE11
  B7L36_03670 [ARG12024.1]
CBM50
  B7L36_07945 [ARG12793.1]
  B7L36_01980 [ARG11713.1]
  B7L36_03500 [ARG11992.1]
  B7L36_00160 [ARG11383.1]
  B7L36_18200 [ARG14649.1]